A KEGG organism pathway
Organism: Solimonas sp. K1W22B-7 (Prokaryotes > Bacteria > other Gammaproteobacteria > Solimonas)
Genes are placed on KEGG's reference pathway by orthology. The organism may not use every step.
Only part of this genome's gene assignments is listed here.

Reactions:
- alpha-D-Glucose <=> alpha-D-Glucose 6-phosphate. ATP + alpha-D-Glucose <=> ADP + alpha-D-Glucose 6-phosphate (R01786, EC 2.7.1.2). Catalysed by glucokinase: glk (D0B54_17420).
- D-Glucose 1-phosphate <=> UDP-glucose. UTP + D-Glucose 1-phosphate <=> Diphosphate + UDP-glucose (R00289, EC 2.7.7.9). Catalysed by UTP--glucose-1-phosphate uridylyltransferase: galU (D0B54_13270).

This pathway is Galactose metabolism - Solimonas sp. K1W22B-7.
KEGG pathway sok00052
Class: Metabolism > Carbohydrate metabolism
